Organism: Dioscorea dumetorum
Source: MapMan bin assignment (PLAZA 5.0)

Genes assigned to this bin (2):
- DDU261G0018
- DDU512G0334

MapMan bin: Cytoskeleton organisation > microtubular network > microtubule dynamics > cortical microtubule organisation > regulatory protein (IPGA)
Identifier: 20.1.5.4.3
Parent bin: Cytoskeleton organisation > microtubular network > microtubule dynamics > cortical microtubule organisation
